Protein lipoylation via endogenous pathway in Labilibaculum manganireducens

Class: Protein modification. Proteins placed by automatic annotation (unreviewed entries).

Sub-pathway: protein N(6)-(lipoyl)lysine from octanoyl-[acyl-carrier-protein]
Step 1 of 2: lipoyl(octanoyl) transferase (EC 2.3.1.181). Genes: lipB (BZG01_15325, A0A2N3I0A2)
  octanoyl-[ACP] + L-lysyl-[protein] = N(6)-octanoyl-L-lysyl-[protein] + holo-[ACP] + H(+) [RHEA:17665]
Step 2 of 2: lipoyl synthase (EC 2.8.1.8). Genes: lipA (BZG01_15330, A0A2N3I036)
  [[Fe-S] cluster scaffold protein carrying a second [4Fe-4S](2+) cluster] + N(6)-octanoyl-L-lysyl-[protein] + 2 oxidized [2Fe-2S]-[ferredoxin] + 2 S-adenosyl-L-methionine + 4 H(+) = [[Fe-S] cluster scaffold protein] + N(6)-[(R)-dihydrolipoyl]-L-lysyl-[protein] + 4 Fe(3+) + 2 hydrogen sulfide + 2 5'-deoxyadenosine + 2 L-methionine + 2 reduced [2Fe-2S]-[ferredoxin] [RHEA:16585]
